Pseudomonas citronellolis C12

Carbohydrate-active enzymes of this genome, by CAZy family (locus or protein name [GenBank protein]).
Taxonomy ID: 53408
Lineage: cellular organisms; Bacteria; Pseudomonadati; Pseudomonadota; Gammaproteobacteria; Pseudomonadales; Pseudomonadaceae; Pseudomonas; Pseudomonas aeruginosa group
Glycoside Hydrolases (GH) in 25 proteins; GlycosylTransferases (GT) in 37 proteins; Polysaccharide Lyases (PL) in 3 proteins; Carbohydrate Esterases (CE) in 3 proteins; Carbohydrate-Binding Modules (CBM) in 5 proteins

GH3 (2): NOX82_09570 (NagZ) [UUC52139.1]; NOX82_08445 (BglX) [UUC51937.1]
GH15 (1): NOX82_14905 [UUC53135.1]
GH17 (1): NOX82_23090 [UUC53492.1]
GH17+GT2 (1): NOX82_24140 [UUC48948.1]
GH19 (1): NOX82_03325 [UUC50983.1]
GH23 (4): NOX82_24945 (MltF) [UUC49104.1]; NOX82_18645 [UUC47923.1]; NOX82_09490 [UUC52123.1]; NOX82_10030 [UUC52228.1]
GH23+CBM50+CBM50+CBM50 (1): NOX82_20760 [UUC48327.1]
GH50 (1): NOX82_07410 [UUC51742.1]
GH73 (1): NOX82_08235 (FlgJ) [UUC51899.1]
GH103 (4): NOX82_04160 (MltB) [UUC51136.1]; NOX82_04220 [UUC51147.1]; NOX82_05680 (MltB) [UUC51410.1]; NOX82_10160 [UUC52253.1]
GH144 (1): NOX82_10470 [UUC52309.1]
GH186 (1): NOX82_29465 [UUC49950.1]
GHnc (3): NOX82_06605 [UUC51586.1]; NOX82_09785 (MltG) [UUC52180.1]; NOX82_04165 [UUC51137.1]
GT2 (10): NOX82_25530 (Alg8) [UUC49214.1]; NOX82_29460 (MdoH) [UUC49949.1]; NOX82_29080 [UUC49876.1]; NOX82_24240 [UUC48967.1]; NOX82_29840 [UUC50019.1]; NOX82_08710 [UUC51987.1]; NOX82_02395 [UUC50803.1]; NOX82_09290 (PgaC) [UUC52087.1]; NOX82_08700 [UUC51985.1]; NOX82_05215 (ArnC) [UUC51323.1]
GT2+GT2 (2): NOX82_29875 [UUC50026.1]; NOX82_08285 [UUC51909.1]
GT4 (8): NOX82_24235 [UUC48966.1]; NOX82_25805 [UUC49267.1]; NOX82_22860 [UUC48713.1]; NOX82_29090 [UUC49878.1]; NOX82_24485 [UUC49014.1]; NOX82_29120 [UUC49884.1]; NOX82_08705 [UUC51986.1]; NOX82_08680 [UUC53396.1]
GT9 (2): NOX82_29125 (WaaC) [UUC49885.1]; NOX82_29130 (WaaF) [UUC49886.1]
GT19 (1): NOX82_24025 (LpxB) [UUC48925.1]
GT20 (1): NOX82_14910 [UUC53136.1]
GT28 (1): NOX82_05845 (MurG) [UUC51440.1]
GT30 (1): NOX82_29010 (WaaA) [UUC49863.1]
GT51 (3): NOX82_27115 (MrcB) [UUC49507.1]; NOX82_29285 [UUC49916.1]; NOX82_02360 (MtgA) [UUC50797.1]
GT83 (1): NOX82_05200 (ArnT) [UUC51321.1]
GT84+GH189+GH94 (1): NOX82_10420 [UUC52299.1]
GT104 (1): NOX82_21685 (EarP) [UUC48491.1]
GT119 (2): NOX82_04155 (RodA) [UUC53362.1]; NOX82_05840 (FtsW) [UUC51439.1]
GT121 (1): NOX82_29075 [UUC49875.1]
GTnc (1): NOX82_01240 [UUC50586.1]
PL5 (1): NOX82_25560 [UUC53513.1]
PL7 (2): NOX82_10155 [UUC52252.1]; NOX82_11675 [UUC52531.1]
CE4 (1): NOX82_11460 (PuuE) [UUC52490.1]
CE4+GH153 (1): NOX82_09285 (PgaB) [UUC52086.1]
CE11 (1): NOX82_05875 (LpxC) [UUC51446.1]
CBM50 (4): NOX82_02225 (LysM) [UUC50771.1]; NOX82_28840 (AmiB) [UUC49830.1]; NOX82_00175 [UUC50382.1]; NOX82_23925 [UUC53500.1]